One subsystem of EMBL GEMs Ketogulonicigenium robustum SPU B003, a genome-scale metabolic model of Ketogulonicigenium robustum SPU B003: 4 reactions and 4 genes.
The model file names no subsystems; reactions are grouped by the subsystem or pathway that their identifiers have in BiGG, VMH, KEGG or MetaCyc, so a group may be only a fragment of its pathway.

reaction | equation | compartment | EC | gene rule | PMID
Allantoinase | Allantoin + H2O => Allantoate + H+ | cytosol | 3.5.2.5 | WP_085787226.1 | -
GLYCL 2 | CO2 + 5,10-Methylenetetrahydrofolate + NADH + Ammonium => Glycine + NAD+ + 5,6,7,8-Tetrahydrofolate | cytosol | 2.1.2.10 | WP_085786188.1 | -
Carboxylic acid dissociation | CO2 + H2O <=> Carbonic acid | cytosol | - | WP_085787179.1 | -
Ureidoglycolate hydrolase | 2 H+ + H2O + (-)-Ureidoglycolate => CO2 + Glyoxylate + 2 Ammonium | cytosol | 3.5.3.19 | WP_085787225.1 | -

Genes: WP_085787226.1, WP_085786188.1, WP_085787179.1, WP_085787225.1

Subsystem: Nitrogen metabolism